# Lipid metabolism > fatty acid metabolism > fatty acid degradation > core beta-oxidation > 3-ketoacyl-CoA thiolase (KAT)

Organism: Beta vulgaris subsp. vulgaris
Source: MapMan bin assignment (MapMan store resource 534)

Genes assigned to this bin (2):
- bv7_167140_uxow
- bv7_178220_dkoc

Identifier: 5.1.9.2.3
Parent bin: Lipid metabolism > fatty acid metabolism > fatty acid degradation > core beta-oxidation
